mannitol biosynthesis

Organism: Musa balbisiana
Source: MbalbisianaCyc enzyme list, placed on PMN pathways by enzyme name (computationally predicted pathway/genome database)

Identifier: PWY-3881
Pathway class: Alditol Biosynthesis
Evidence in the reference record: computational

Summary (from the reference record of this pathway):
Mannitol, a six carbon polyol, is the most widely distributed sugar alcohol in nature and has been reported in more than 100 species of vascular plants. Mannitol is known as a 'compatible solute' because its accumulation does not interfere with normal metabolism. High compatible solute concentrations prevent loss of water or balance salt accumulation; however protection may also occur at concentrations too low for significant osmotic effects. It has been suggested that sugar alcohols, because of their water-like hydroxyl groups, may mimic the structure of water and maintain an artificial sphere of hydration around macromolecules. They have also been postulated as scavengers of activated oxygen species preventing peroxidation of lipids and resulting cell damage. In plants, mannitol comprises a significant portion of the soluble carbohydrates in many species. Mannitol synthesis occurs simultaneously with either sucrose synthesis or with raffinose saccharide synthesis. To date no plants have been found that only produce mannitol. Mannitol is a major photosynthetic product and form of transportable carbohydrate comprising 10 to 60% of the soluble carbohydrates. Additionally, mannitol-producing plants exhibit a high degree of salt tolerance. In higher plants, mannitol biosynthesis occurs via the isomerization of fructose-6-phosphate to mannose-6-phosphate which is in turn converted to mannitol-1-phosphate by the NADPH-dependent mannose-6-phosphate reductase, M6PR. The final step of conversion of mannitol-1-phosphate to mannitol is irreversible. Interestingly, transgenic Arabidopsis plants overexpressing Apium graveolens M6PR were shown to produce mannitol but also a mannitol-derivative: 1-O-β-D-glucopyranosyl-D-mannitol (GPM), one of two constituents of the industrial sweetener isomalt. Incidentally, these transgenic plants were also shown to have increased salt-tolerance without any observed phenotypical defects.

Reactions in order:
1. β-D-fructofuranose 6-phosphate <=> D-mannopyranose 6-phosphate (EC 5.3.1.8; MANNPISOM-RXN)
   enzyme: mannose-6-phosphate isomerase, encoded by ITC1587_BCHR11_G33054, ITC1587_BCHR1_G01851
2. D-mannopyranose 6-phosphate + NADPH + H+ => NADP+ + D-mannitol 1-phosphate (EC 1.1.1.224; MANNOSE-6-PHOSPHATE-6-REDUCTASE-RXN)
   enzyme: mannose 6-phosphate reductase, encoded by ITC1587_BCHR9_G27741
3. H2O + D-mannitol 1-phosphate => phosphate + D-mannitol (EC 3.1.3.22; MANNITOL-1-PHOSPHATASE-RXN)
   no enzyme is linked to this step in the database

Genes (3): ITC1587_BCHR11_G33054, ITC1587_BCHR1_G01851, ITC1587_BCHR9_G27741
